Organism: Alistipes indistinctus YIT 12060
Category: Metabolite Pathway / Metabolic
Propagated by homology from SMP0001000

## Summary
Histidine biosynthesis starts with a product of PRPP biosynthesis pathway, phosphoribosyl pyrophosphate which interacts with a hydrogen ion through an ATP phosphoribosyltransferase resulting in an pyrophosphate and a phosphoribosyl-ATP. The phosphoribosyl-ATP interacts with water through a phosphoribosyl-AMP cyclohydrolase / phosphoribosyl-ATP pyrophosphatase resulting in the release of pyrophosphate, hydrogen ion and a phosphoribosyl-AMP. The same enzyme proceeds to interact with phosphoribosyl-AMP and water resulting in a 1-(5'-Phosphoribosyl)-5-amino-4-imidazolecarboxamide. The product is then isomerized by a N-(5'-phospho-L-ribosyl-formimino)-5-amino-1-(5'-phosphoribosyl)-4-imidazolecarboxamide isomerase resulting in a PhosphoribosylformiminoAICAR-phosphate, which reacts with L-glutamine through an imidazole glycerol phosphate synthase resulting in a L-glutamic acid, hydrogen ion, 5-aminoimidazole-4-carboxamide and a D-erythro-imidazole-glycerol-phosphate. D-erythro-imidazole-glycerol-phosphate reacts with a imidazoleglycerol-phosphate dehydratase / histidinol-phosphatase, dehydrating the compound and resulting in a imidazole acetol-phosphate. Next, imidazole acetol-phosphate reacts with L-glutamic acid through a histidinol-phosphate aminotransferase, releasing oxoglutaric acid and L-histidinol-phosphate. The latter compound interacts with water and a imidazoleglycerol-phosphate dehydratase / histidinol-phosphatase resulting in L-histidinol and phosphate. L-histidinol interacts with a NAD-driven histidinol dehydrogenase resulting in a Histidinal. Histidinal in turn reacts with water in a NAD driven histidinal dehydrogenase resulting in L-Histidine. L-Histidine then represses ATP phosphoribosyltransferase, regulation its own biosynthesis.

## Reactions among these elements
1. Imidazole acetol-phosphate + L-Glutamic acid => Oxoglutaric acid + L-histidinol-phosphate; enzyme:  histidinol-phosphate aminotransferase 	
2. Phosphoribosyl pyrophosphate + Hydrogen Ion => Pyrophosphate + Phosphoribosyl-ATP; enzyme: ATP phosphoribosyltransferase

## Proteins
ATP phosphoribosyltransferase; Histidine biosynthesis bifunctional protein hisIE; 1-(5-phosphoribosyl)-5-[(5-phosphoribosylamino)methylideneamino] imidazole-4-carboxamide isomerase; Histidine biosynthesis bifunctional protein hisB; Histidinol-phosphate aminotransferase; Histidinol dehydrogenase; Imidazole glycerol phosphate synthase subunit hisH; Imidazole glycerol phosphate synthase subunit hisF

## Genes in the diagram
hisG, hisI, hisA, hisB, hisC, hisD, hisH, hisF

## Compounds and other labels in the diagram
1-(5'-Phosphoribosyl)-5-amino-4-imidazolecarboxamide; 5-Aminoimidazole-4-carboxamide; D-Erythro-imidazole-glycerol-phosphate; Histidinal; Hydrogen Ion; Imidazole acetol-phosphate; L-Glutamic acid; L-Glutamine; L-Histidine; L-Histidinol; L-histidinol-phosphate; NAD; NADH; NAD  H+; Oxoglutaric acid; Phosphate; Phosphoribosyl-AMP; Phosphoribosyl-ATP; PhosphoribosylformiminoAICAR-phosphate; Phosphoribosyl pyrophosphate; Pyrophosphate; Water

Pathway: Secondary Metabolites: Histidine Biosynthesis (SMP0455171)